Pantothenate and CoA biosynthesis - Robiginitalea biformata
KEGG pathway rbi00770
Organism: Robiginitalea biformata (Prokaryotes > Bacteria > Bacteroidota > Robiginitalea)
The steps and any description are KEGG's general ones. This genome's genes are matched to them by orthology.
Class: Metabolism > Metabolism of cofactors and vitamins

## Coenzyme A biosynthesis, pantothenate => CoA (module M00120, complete in this genome)
(1) Pantothenate => D-4'-Phosphopantothenate. ATP + Pantothenate <=> ADP + D-4'-Phosphopantothenate (R03018, EC 2.7.1.33). Catalysed by type III pantothenate kinase: RB2501_08820.
(2) D-4'-Phosphopantothenate => (R)-4'-Phosphopantothenoyl-L-cysteine. CTP + D-4'-Phosphopantothenate + L-Cysteine <=> CMP + Diphosphate + (R)-4'-Phosphopantothenoyl-L-cysteine (R04231, EC 6.3.2.5). Catalysed by phosphopantothenoylcysteine decarboxylase / phosphopantothenate---cysteine ligase: RB2501_16019.
(3) (R)-4'-Phosphopantothenoyl-L-cysteine => Pantetheine 4'-phosphate. (R)-4'-Phosphopantothenoyl-L-cysteine <=> Pantetheine 4'-phosphate + CO2 (R03269, EC 4.1.1.36). Catalysed by phosphopantothenoylcysteine decarboxylase / phosphopantothenate---cysteine ligase: RB2501_16019.
(4) Pantetheine 4'-phosphate <=> Dephospho-CoA. ATP + Pantetheine 4'-phosphate <=> Diphosphate + Dephospho-CoA (R03035, EC 2.7.7.3). Catalysed by pantetheine-phosphate adenylyltransferase: RB2501_02275.
(5) Dephospho-CoA => CoA. ATP + Dephospho-CoA <=> ADP + CoA (R00130, EC 2.7.1.24). Catalysed by dephospho-CoA kinase: RB2501_15989.

## Pantothenate biosynthesis, valine/L-aspartate => pantothenate (module M00119, partly present)
(1) L-Valine <=> 3-Methyl-2-oxobutanoic acid. L-Valine + 2-Oxoglutarate <=> 3-Methyl-2-oxobutanoic acid + L-Glutamate (R01214, EC 2.6.1.42). Catalysed by branched-chain amino acid aminotransferase: RB2501_13634, RB2501_11167.
(2) 3-Methyl-2-oxobutanoic acid => 2-Dehydropantoate. 5,10-Methylenetetrahydrofolate + 3-Methyl-2-oxobutanoic acid + H2O <=> Tetrahydrofolate + 2-Dehydropantoate (R01226, EC 2.1.2.11). Catalysed by 3-methyl-2-oxobutanoate hydroxymethyltransferase: RB2501_15784.
(3) 2-Dehydropantoate <=> (R)-Pantoate. Reaction R02472. No gene is listed for this step.
(4) New starting compound: L-Aspartate => beta-Alanine. L-Aspartate <=> beta-Alanine + CO2 (R00489, EC 4.1.1.11). Catalysed by aspartate 1-decarboxylase: RB2501_07965.
(5) (R)-Pantoate + beta-Alanine => Pantothenate. ATP + (R)-Pantoate + beta-Alanine <=> AMP + Diphosphate + Pantothenate (R02473, EC 6.3.2.1). Catalysed by pantoate--beta-alanine ligase: RB2501_07970.

## Further reactions
* CoA + Apo-[acyl-carrier protein] => Acyl-carrier protein + Adenosine 3',5'-bisphosphate. CoA + Apo-[acyl-carrier protein] <=> Adenosine 3',5'-bisphosphate + Acyl-carrier protein (R01625, EC 2.7.8.-). Catalysed by 4'-phosphopantetheinyl transferase: RB2501_08140.
* Acyl-carrier protein => Pantetheine 4'-phosphate + Apo-[acyl-carrier protein]. Acyl-carrier protein + H2O <=> Pantetheine 4'-phosphate + Apo-[acyl-carrier protein] (R01623, EC 3.1.4.14). Catalysed by acyl carrier protein phosphodiesterase: RB2501_14584.
* Pyruvate => (S)-2-Acetolactate. (S)-2-Acetolactate + CO2 <=> 2 Pyruvate (R00226, EC 2.2.1.6). Catalysed by acetolactate synthase I/II/III large subunit: RB2501_14419; acetolactate synthase I/III small subunit: RB2501_14424.
* (S)-2-Acetolactate => (R)-2,3-Dihydroxy-3-methylbutanoate. (R)-2,3-Dihydroxy-3-methylbutanoate + NADP+ <=> (S)-2-Acetolactate + NADPH + H+ (R04439, EC 1.1.1.86). Catalysed by ketol-acid reductoisomerase: RB2501_14429.
* (R)-2,3-Dihydroxy-3-methylbutanoate => 3-Methyl-2-oxobutanoic acid. (R)-2,3-Dihydroxy-3-methylbutanoate <=> 3-Methyl-2-oxobutanoic acid + H2O (R04441, EC 4.2.1.9). Catalysed by dihydroxy-acid dehydratase: RB2501_14414.
* 3-Ureidopropionate => beta-Alanine. 3-Ureidopropionate + H2O <=> beta-Alanine + CO2 + Ammonia (R00905, EC 3.5.1.6). Catalysed by beta-ureidopropionase / N-carbamoyl-L-amino-acid hydrolase: RB2501_12582.
* Pantetheine => Pantetheine 4'-phosphate. ATP + Pantetheine <=> ADP + Pantetheine 4'-phosphate (R02971, EC 2.7.1.33). Catalysed by type III pantothenate kinase: RB2501_08820.
* N-((R)-Pantothenoyl)-L-cysteine => (R)-4'-Phosphopantothenoyl-L-cysteine. ATP + N-((R)-Pantothenoyl)-L-cysteine <=> ADP + (R)-4'-Phosphopantothenoyl-L-cysteine (R04391, EC 2.7.1.33). Catalysed by type III pantothenate kinase: RB2501_08820.

## Modules complete in this genome
* Valine/isoleucine biosynthesis, pyruvate => valine / 2-oxobutanoate => isoleucine (M00019)
* Coenzyme A biosynthesis, pantothenate => CoA (M00120)
